Carnitine biosynthesis in Moesziomyces aphidis

Class: Amine and polyamine biosynthesis. Proteins placed by automatic annotation (unreviewed entries).

Member: trimethyllysine dioxygenase (EC 1.14.11.8). Genes: PaG_06611 (W3VDQ5)
  N(6),N(6),N(6)-trimethyl-L-lysine + 2-oxoglutarate + O2 = (3S)-3-hydroxy-N(6),N(6),N(6)-trimethyl-L-lysine + succinate + CO2 [RHEA:14181]
